Galactose metabolism in Neotabrizicola shimadae

Class: Carbohydrate metabolism. Proteins placed by automatic annotation (unreviewed entries).

Member: UDP-glucose 4-epimerase (EC 5.1.3.2). Genes: galE (JO391_07285, A0A8G0ZXK4)
  UDP-alpha-D-glucose = UDP-alpha-D-galactose [RHEA:22168]
